L-tryptophan biosynthesis in Nitrosococcus oceani ATCC 19707

Class: Amino-acid biosynthesis. Proteins placed by automatic annotation (unreviewed entries).

Sub-pathway: L-tryptophan from chorismate
Step 1 of 5: anthranilate synthase (EC 4.1.3.27). Genes: trpE (Noc_2494, Q3J899)
  chorismate + L-glutamine = anthranilate + pyruvate + L-glutamate + H(+) [RHEA:21732]
Step 4 of 5: indole-3-glycerol-phosphate synthase (EC 4.1.1.48). Genes: trpC (Noc_2497, Q3J896)
  1-(2-carboxyphenylamino)-1-deoxy-D-ribulose 5-phosphate + H(+) = (1S,2R)-1-C-(indol-3-yl)glycerol 3-phosphate + CO2 + H2O [RHEA:23476]
Step 5 of 5: tryptophan synthase (EC 4.2.1.20). Genes: trpB (Noc_1020, Q3JCB8)
  (1S,2R)-1-C-(indol-3-yl)glycerol 3-phosphate + L-serine = D-glyceraldehyde 3-phosphate + L-tryptophan + H2O [RHEA:10532]
